Organism: Capsella grandiflora
Source: CgrandifloraCyc enzyme list, placed on PMN pathways by enzyme name (computationally predicted pathway/genome database)

Steps:
1. NAD+ + ATP => H+ + NADP+ + ADP (EC 2.7.1, 2.7.1.23)
   enzyme: NAD kinase, encoded by Cagra.2306s0009, Cagra.1361s0005, Cagra.1399s0005, Cagra.1399s0006

Genes (4): Cagra.2306s0009, Cagra.1361s0005, Cagra.1399s0005, Cagra.1399s0006

This is the pathway NADP biosynthesis

Identifier: PWY-8148
Pathway class: NAD Metabolism
Linked pathways: NAD+ -> NAD Biosynthesis
Evidence in the reference record: experimental
